Organism: Arcanobacterium buesumense. Proteins placed by automatic annotation (unreviewed entries).

Sub-pathway: protein N(6)-(lipoyl)lysine from octanoyl-[acyl-carrier-protein]
Step 1 of 2: lipoyl(octanoyl) transferase (EC 2.3.1.181). Genes: lipB (HC352_07450, A0A6H2EMR5)
  octanoyl-[ACP] + L-lysyl-[protein] = N(6)-octanoyl-L-lysyl-[protein] + holo-[ACP] + H(+) [RHEA:17665]
Step 2 of 2: lipoyl synthase (EC 2.8.1.8). Genes: lipA (HC352_07455, A0A6H2EMT4)
  [[Fe-S] cluster scaffold protein carrying a second [4Fe-4S](2+) cluster] + N(6)-octanoyl-L-lysyl-[protein] + 2 oxidized [2Fe-2S]-[ferredoxin] + 2 S-adenosyl-L-methionine + 4 H(+) = [[Fe-S] cluster scaffold protein] + N(6)-[(R)-dihydrolipoyl]-L-lysyl-[protein] + 4 Fe(3+) + 2 hydrogen sulfide + 2 5'-deoxyadenosine + 2 L-methionine + 2 reduced [2Fe-2S]-[ferredoxin] [RHEA:16585]

Pathway: protein lipoylation via endogenous pathway (protein modification) in Arcanobacterium buesumense.
